Tyrosine, Tryptophan, and Phenylalanine Metabolism in Sphingobium herbicidovorans MH
Subsystem of EMBL GEMs Sphingobium herbicidovorans MH, a genome-scale metabolic model of Sphingobium herbicidovorans MH. It holds 20 reactions and 19 genes.
The model file names no subsystems; reactions are grouped by the subsystem or pathway that their identifiers have in BiGG, VMH, KEGG or MetaCyc, so a group may be only a fragment of its pathway.

1. 3-deoxy-D-arabino-heptulosonate 7-phosphate synthetase, EC 2.5.1.54
   D-Erythrose 4-phosphate + H2O + Phosphoenolpyruvate -> 2-Dehydro-3-deoxy-D-arabino-heptonate 7-phosphate + Phosphate  (cytosol)
   Genes: WP_037464695.1

2. 3-dehydroquinate synthase, EC 4.2.3.4
   2-Dehydro-3-deoxy-D-arabino-heptonate 7-phosphate -> 3-Dehydroquinate + Phosphate  (cytosol)
   Genes: WP_037461926.1

3. 3-dehydroquinate dehydratase, irreversible, EC 4.2.1.10
   3-Dehydroquinate -> 3-Dehydroshikimate + H2O  (cytosol)
   Genes: WP_037463082.1 or WP_037464724.1

4. Shikimate dehydrogenase, EC 1.1.1.282
   3-Dehydroshikimate + H+ + NADPH <-> NADP+ + Shikimate  (cytosol)
   Genes: WP_081570450.1

5. Shikimate kinase, EC 2.7.1.71
   ATP + Shikimate -> ADP + H+ + Shikimate 5-phosphate  (cytosol)
   Genes: WP_037461929.1

6. 3-phosphoshikimate 1-carboxyvinyltransferase, EC 2.5.1.19
   Phosphoenolpyruvate + Shikimate 5-phosphate <-> 5-O-(1-Carboxyvinyl)-3-phosphoshikimate + Phosphate  (cytosol)
   Genes: WP_037465648.1

7. Chorismate synthase, EC 4.2.3.5
   5-O-(1-Carboxyvinyl)-3-phosphoshikimate -> Chorismate + Phosphate  (cytosol)
   Genes: WP_037462893.1

8. Anthranilate synthase, EC 4.1.3.27
   Chorismate + L-Glutamine -> Anthranilate + L-Glutamate + H+ + Pyruvate  (cytosol)
   Genes: WP_037461984.1 or (WP_037461984.1 and WP_037466340.1)

9. Anthranilate phosphoribosyltransferase, EC 2.4.2.18
   Anthranilate + 5-Phospho-alpha-D-ribose 1-diphosphate -> Diphosphate + N-(5-Phospho-D-ribosyl)anthranilate  (cytosol)
   Genes: WP_037466339.1

10. Phosphoribosylanthranilate isomerase (irreversible), EC 5.3.1.24
   N-(5-Phospho-D-ribosyl)anthranilate -> 1-(2-Carboxyphenylamino)-1-deoxy-D-ribulose 5-phosphate  (cytosol)
   Genes: WP_037465696.1

11. Indole-3-glycerol-phosphate synthase, EC 4.1.1.48
   1-(2-Carboxyphenylamino)-1-deoxy-D-ribulose 5-phosphate + H+ -> C'-(3-Indolyl)-glycerol 3-phosphate + CO2 + H2O  (cytosol)
   Genes: WP_037466337.1

12. Tryptophan synthase (indoleglycerol phosphate), EC 4.2.1.20
   C'-(3-Indolyl)-glycerol 3-phosphate + L-Serine -> Glyceraldehyde 3-phosphate + H2O + L-Tryptophan  (cytosol)
   Genes: WP_037465694.1 and WP_037465695.1

13. Tryptophan synthase (indoleglycerol phosphate), EC 4.2.1.20
   C'-(3-Indolyl)-glycerol 3-phosphate -> Glyceraldehyde 3-phosphate + Indole  (cytosol)
   Genes: WP_037465694.1

14. Tryptophan synthase (indole), EC 4.2.1.20
   Indole + L-Serine -> H2O + L-Tryptophan  (cytosol)
   Genes: WP_037465695.1

15. Phenylalanine transaminase, EC 2.6.1.9
   2-Oxoglutarate + L-Phenylalanine <-> L-Glutamate + Phenylpyruvate  (cytosol)
   Genes: WP_037464618.1 or WP_062793026.1

16. Tyrosine transaminase, EC 2.6.1.1, 2.6.1.5, 2.6.1.57
   2-Oxoglutarate + L-Tyrosine <-> 3-(4-Hydroxyphenyl)pyruvate + L-Glutamate  (cytosol)
   Genes: WP_037464618.1 or WP_062793026.1

17. Indolepyruvate ferredoxin oxidoreductase (phenylpyvurate)
   CoA + Phenylpyruvate + Ferredoxin (oxidized form 4:2) <-> CO2 + H+ + Phenylacetyl-CoA + Ferredoxin (reduced form 4:2)  (cytosol)

18. Chorismate mutase, EC 5.4.99.5
   Chorismate -> Prephenate  (cytosol)
   Genes: WP_037462426.1

19. Prephenate dehydrogenase, EC 1.3.1.12
   NAD+ + Prephenate -> 3-(4-Hydroxyphenyl)pyruvate + CO2 + NADH  (cytosol)
   Genes: WP_037462426.1 or WP_037465648.1

20. Prephenate dehydratase, EC 4.2.1.91
   H+ + Prephenate -> CO2 + H2O + Phenylpyruvate  (cytosol)
   Genes: WP_037465236.1

Genes: WP_037466339.1, WP_037461984.1, WP_037466340.1, WP_037462426.1, WP_037462893.1, WP_037464695.1, WP_037461926.1, WP_037463082.1, WP_037464724.1, WP_037466337.1, WP_037464618.1, WP_062793026.1, WP_037465648.1, WP_037465236.1, WP_037465696.1, WP_081570450.1, WP_037461929.1, WP_037465694.1, WP_037465695.1